L-proline biosynthesis in Enterocloster bolteae 90A9

Class: Amino-acid biosynthesis. Proteins placed by automatic annotation (unreviewed entries).

Sub-pathway: L-glutamate 5-semialdehyde from L-glutamate
Step 1 of 2: glutamate 5-kinase (EC 2.7.2.11). Genes: proB (HMPREF1085_00985, R0C571)
  L-glutamate + ATP = L-glutamyl 5-phosphate + ADP [RHEA:14877]
Step 2 of 2: glutamate-5-semialdehyde dehydrogenase (EC 1.2.1.41). Genes: proA (HMPREF1085_00987, R0AJJ0)
  L-glutamate 5-semialdehyde + phosphate + NADP(+) = L-glutamyl 5-phosphate + NADPH + H(+) [RHEA:19541]

Sub-pathway: L-proline from L-glutamate 5-semialdehyde
Step 1 of 1: pyrroline-5-carboxylate reductase (EC 1.5.1.2). Genes: proC (HMPREF1085_05083, R0BNI6)
  L-proline + NAD(+) = (S)-1-pyrroline-5-carboxylate + NADH + 2 H(+) [RHEA:14105]
  L-proline + NADP(+) = (S)-1-pyrroline-5-carboxylate + NADPH + 2 H(+) [RHEA:14109]
Step 1 of 1: pyrroline-5-carboxylate reductase (EC 1.5.1.2). Genes: proC (HMPREF1085_03152, R0BZF2)
  L-proline + NADP(+) = (S)-1-pyrroline-5-carboxylate + NADPH + 2 H(+) [RHEA:14109]
  L-proline + NAD(+) = (S)-1-pyrroline-5-carboxylate + NADH + 2 H(+) [RHEA:14105]
